D-alanine biosynthesis in Sediminibacillus albus

Class: Amino-acid biosynthesis. Proteins placed by automatic annotation (unreviewed entries).

Sub-pathway: D-alanine from L-alanine
Step 1 of 1: alanine racemase (EC 5.1.1.1). Genes: SAMN05216243_2742 (A0A1G9AWZ3)
  L-alanine = D-alanine [RHEA:20249]
